A KEGG organism pathway
Organism: Chryseobacterium gambrini (Prokaryotes > Bacteria > Bacteroidota > Chryseobacterium)
The steps and any description are KEGG's general ones. This genome's genes are matched to them by orthology.
Only part of this genome's gene assignments is listed here.

Reaction sequence 1:
Step 1: Pyruvate => (S)-2-Acetolactate. (S)-2-Acetolactate + CO2 <=> 2 Pyruvate (R00226, EC 2.2.1.6). Catalysed by acetolactate synthase I/II/III large subunit: ilvB (PFY09_00130); acetolactate synthase I/III small subunit: ilvN (PFY09_00135).
Step 2: (S)-2-Acetolactate <=> 3-Hydroxy-3-methyl-2-oxobutanoic acid (R05071, EC 1.1.1.86). Catalysed by ketol-acid reductoisomerase: ilvC (PFY09_00140).
Step 3: 3-Hydroxy-3-methyl-2-oxobutanoic acid <=> (R)-2,3-Dihydroxy-3-methylbutanoate. (R)-2,3-Dihydroxy-3-methylbutanoate + NADP+ <=> 3-Hydroxy-3-methyl-2-oxobutanoic acid + NADPH + H+ (R04440, EC 1.1.1.86). Catalysed by ketol-acid reductoisomerase: ilvC.
* Alternative to steps 2-3: (S)-2-Acetolactate => (R)-2,3-Dihydroxy-3-methylbutanoate. (R)-2,3-Dihydroxy-3-methylbutanoate + NADP+ <=> (S)-2-Acetolactate + NADPH + H+ (R04439, EC 1.1.1.86). Catalysed by ketol-acid reductoisomerase: ilvC.
Step 4: (R)-2,3-Dihydroxy-3-methylbutanoate => 3-Methyl-2-oxobutanoic acid. (R)-2,3-Dihydroxy-3-methylbutanoate <=> 3-Methyl-2-oxobutanoic acid + H2O (R04441, EC 4.2.1.9). Catalysed by dihydroxy-acid dehydratase: ilvD (PFY09_00125).
Step 5: 3-Methyl-2-oxobutanoic acid => L-Valine. L-Valine + 2-Oxoglutarate <=> 3-Methyl-2-oxobutanoic acid + L-Glutamate (R01214, EC 2.6.1.42). Catalysed by branched-chain amino acid aminotransferase: PFY09_00120, PFY09_01410.
Step 6: New starting compound: 2-Oxobutanoate => (S)-2-Aceto-2-hydroxybutanoate. Pyruvate + 2-Oxobutanoate <=> (S)-2-Aceto-2-hydroxybutanoate + CO2 (R08648, EC 2.2.1.6). Catalysed by acetolactate synthase I/II/III large subunit: ilvB; acetolactate synthase I/III small subunit: ilvN.
Step 7: (S)-2-Aceto-2-hydroxybutanoate <=> (R)-3-Hydroxy-3-methyl-2-oxopentanoate (R05069, EC 1.1.1.86). Catalysed by ketol-acid reductoisomerase: ilvC.
Step 8: (R)-3-Hydroxy-3-methyl-2-oxopentanoate <=> (R)-2,3-Dihydroxy-3-methylpentanoate. (R)-2,3-Dihydroxy-3-methylpentanoate + NADP+ <=> (R)-3-Hydroxy-3-methyl-2-oxopentanoate + NADPH + H+ (R05068, EC 1.1.1.86). Catalysed by ketol-acid reductoisomerase: ilvC.
Step 9: (R)-2,3-Dihydroxy-3-methylpentanoate => (S)-3-Methyl-2-oxopentanoic acid. (R)-2,3-Dihydroxy-3-methylpentanoate <=> (S)-3-Methyl-2-oxopentanoic acid + H2O (R05070, EC 4.2.1.9). Catalysed by dihydroxy-acid dehydratase: ilvD.
Step 10: (S)-3-Methyl-2-oxopentanoic acid => L-Isoleucine. L-Isoleucine + 2-Oxoglutarate <=> (S)-3-Methyl-2-oxopentanoic acid + L-Glutamate (R02199, EC 2.6.1.42). Catalysed by branched-chain amino acid aminotransferase: PFY09_00120, PFY09_01410.

Reaction sequence 2 (genes listed for only part of it):
Step 1: 3-Methyl-2-oxobutanoic acid + Acetyl-CoA => alpha-Isopropylmalate. Reaction R01213.
Step 2: alpha-Isopropylmalate <=> (2R,3S)-3-Isopropylmalate. alpha-Isopropylmalate <=> 2-Isopropylmaleate + H2O (R03968, EC 4.2.1.33). Catalysed by 3-isopropylmalate/(R)-2-methylmalate dehydratase large subunit: leuC (PFY09_02320); 3-isopropylmalate/(R)-2-methylmalate dehydratase small subunit: leuD (PFY09_02325). Then: (2R,3S)-3-Isopropylmalate <=> 2-Isopropylmaleate + H2O (R04001, EC 4.2.1.33). Catalysed by 3-isopropylmalate/(R)-2-methylmalate dehydratase large subunit: leuC; 3-isopropylmalate/(R)-2-methylmalate dehydratase small subunit: leuD.
Step 3: (2R,3S)-3-Isopropylmalate => 4-Methyl-2-oxopentanoate. (2R,3S)-3-Isopropylmalate + NAD+ <=> (2S)-2-Isopropyl-3-oxosuccinate + NADH + H+ (R04426, EC 1.1.1.85). Catalysed by 3-isopropylmalate dehydrogenase: leuB (PFY09_02330). Then: 4-Methyl-2-oxopentanoate + CO2 <=> (2S)-2-Isopropyl-3-oxosuccinate (R01652). Non-enzymatic.

Reaction sequence 3 (genes listed for only part of it):
Step 1: Pyruvate => (R)-2-Methylmalate. Reaction R07399.
Step 2: (R)-2-Methylmalate => 2-Methylmaleate. (R)-2-Methylmalate <=> 2-Methylmaleate + H2O (R03896, EC 4.2.1.35). Catalysed by 3-isopropylmalate/(R)-2-methylmalate dehydratase large subunit: leuC; 3-isopropylmalate/(R)-2-methylmalate dehydratase small subunit: leuD.
Step 3: 2-Methylmaleate => D-erythro-3-Methylmalate. 2-Methylmaleate + H2O <=> D-erythro-3-Methylmalate (R03898, EC 4.2.1.35). Catalysed by 3-isopropylmalate/(R)-2-methylmalate dehydratase large subunit: leuC; 3-isopropylmalate/(R)-2-methylmalate dehydratase small subunit: leuD.
Step 4: D-erythro-3-Methylmalate => 2-Oxobutanoate. 2-Oxobutanoate + CO2 + NADH + H+ <=> D-erythro-3-Methylmalate + NAD+ (R00994, EC 1.1.1.85). Catalysed by 3-isopropylmalate dehydrogenase: leuB.

Further reactions:
* L-Threonine => 2-Oxobutanoate. L-Threonine <=> 2-Oxobutanoate + Ammonia (R00996, EC 4.3.1.19). Catalysed by threonine dehydratase: ilvA (PFY09_00145).
* L-Leucine <=> 4-Methyl-2-oxopentanoate. L-Leucine + 2-Oxoglutarate <=> 4-Methyl-2-oxopentanoate + L-Glutamate (R01090, EC 2.6.1.42). Catalysed by branched-chain amino acid aminotransferase: PFY09_00120, PFY09_01410.

Name of this pathway: Valine, leucine and isoleucine biosynthesis - Chryseobacterium gambrini
KEGG pathway cgam00290
Class: Metabolism > Amino acid metabolism

Modules complete in this genome:
* Valine/isoleucine biosynthesis, pyruvate => valine / 2-oxobutanoate => isoleucine (M00019)
* Isoleucine biosynthesis, threonine => 2-oxobutanoate => isoleucine (M00570)
* Leucine biosynthesis, 2-oxoisovalerate => 2-oxoisocaproate (M00432)
